MapMan bin: 29 > 4 > 2 > 2
Species: Solanum tuberosum
Database: MapMan bin assignment (Mercator4 v7, UniTato)
Identifier: 29.4.2.2
Parent bin: 29 > 4 > 2

Genes assigned to this bin (1):
- Soltu.DM.01G032080
